Organism: Methylotuvimicrobium alcaliphilum 20Z, genome GCF_000968535.2 (Gammaproteobacteria); 13 of 18 orthologous groups of one pathway present.

- Glk, Glucokinase (COG0837; EC 2.7.1.2): MEALZ_RS03405 (WP_014147202.1, 327 aa)
  D-glucose + ATP = D-glucose 6-phosphate + ADP + H(+)
- Pgi, Glucose-6-phosphate isomerase (COG0166; EC 5.3.1.9): MEALZ_RS00530 (WP_014146626.1, 547 aa)
  alpha-D-glucose 6-phosphate = beta-D-fructose 6-phosphate
- PfkA, 6-phosphofructokinase, ATP- or PPi-dependent (COG0205; EC 2.7.1.11;EC 2.7.1.90): MEALZ_RS16115 (WP_014149724.1, 409 aa)
  beta-D-fructose 6-phosphate + ATP = beta-D-fructose 1,6-bisphosphate + ADP + H(+); beta-D-fructose 6-phosphate + diphosphate = beta-D-fructose 1,6-bisphosphate + phosphate + H(+)
- RbsK, 6-phosphofructokinase, ribokinase family (COG0524; EC 2.7.1.11): MEALZ_RS02995 (WP_014147117.1, 295 aa), MEALZ_RS11660 (WP_014148840.1, 310 aa), MEALZ_RS19705 (WP_014150415.1, 296 aa)
  beta-D-fructose 6-phosphate + ATP = beta-D-fructose 1,6-bisphosphate + ADP + H(+)
- Fba, Fructose bisphosphate aldolase, class II (COG0191; EC 4.1.2.13): MEALZ_RS18590 (WP_046061698.1, 337 aa), MEALZ_RS19370 (WP_014150352.1, 359 aa)
  beta-D-fructose 1,6-bisphosphate = D-glyceraldehyde 3-phosphate + dihydroxyacetone phosphate
- Fba1, Fructose bisphosphate aldolase, class I (COG3588; EC 4.1.2.13): MEALZ_RS20480 (WP_046061764.1, 342 aa)
  beta-D-fructose 1,6-bisphosphate = D-glyceraldehyde 3-phosphate + dihydroxyacetone phosphate
- TpiA, Triosephosphate isomerase (COG0149; EC 5.3.1.1): MEALZ_RS08870 (WP_014148290.1, 249 aa)
  D-glyceraldehyde 3-phosphate = dihydroxyacetone phosphate
- GapA, Glyceraldehyde-3-phosphate dehydrogenase (COG0057; EC 1.2.1.12): MEALZ_RS02190 (WP_014146954.1, 349 aa), MEALZ_RS15055 (WP_014149507.1, 336 aa)
  D-glyceraldehyde 3-phosphate + phosphate + NAD(+) = (2R)-3-phospho-glyceroyl phosphate + NADH + H(+)
- Pgk, 3-phosphoglycerate kinase (COG0126; EC 2.7.2.3): MEALZ_RS17400 (WP_014149962.1, 390 aa)
  (2R)-3-phosphoglycerate + ATP = (2R)-3-phospho-glyceroyl phosphate + ADP
- GpmA, Phosphoglycerate mutase, BPG-dependent (COG0588; EC 5.4.2.11): MEALZ_RS19965 (WP_014133080.1, 248 aa)
  (2R)-2-phosphoglycerate = (2R)-3-phosphoglycerate
- GpmI, Phosphoglycerate mutase, BPG-independent (COG0696; EC 5.4.2.12): MEALZ_RS07960 (WP_014148113.1, 550 aa)
  (2R)-2-phosphoglycerate = (2R)-3-phosphoglycerate
- Eno, Enolase (COG0148; EC 4.2.1.11): MEALZ_RS07140 (WP_014147945.1, 426 aa)
  (2R)-2-phosphoglycerate = phosphoenolpyruvate + H2O
- PykF, Pyruvate kinase (COG0469; EC 2.7.1.40): MEALZ_RS09120 (WP_014148339.1, 635 aa), MEALZ_RS15060 (WP_014149508.1, 481 aa)
  pyruvate + ATP = phosphoenolpyruvate + ADP + H(+)
Not found in this genome: Hxk (COG5026), OxdD (COG2140), Pfk2 (COG4809), FbaB (COG1830), ApgM (COG3635)

Pathway or system: Glycolysis.
